Lysobacter sp. Hz 25
====================

Carbohydrate-active enzymes of this genome, by CAZy family (locus or protein name [GenBank protein]).
Taxonomy ID: 3383698
Lineage: cellular organisms; Bacteria; Pseudomonadati; Pseudomonadota; Gammaproteobacteria; Lysobacterales; Lysobacteraceae; Lysobacter; unclassified Lysobacter
Glycoside Hydrolases (GH) in 56 proteins; GlycosylTransferases (GT) in 46 proteins; Polysaccharide Lyases (PL) in 2 proteins; Carbohydrate Esterases (CE) in 7 proteins; Auxiliary Activitys (AA) in 1 proteins; Carbohydrate-Binding Modules (CBM) in 21 proteins

GH1
  ACKN61_11730 [XLM97814.1]
GH2
  ACKN61_13455 [XLM98086.1]
GH3
  ACKN61_22770 [XLM95195.1]
  ACKN61_16405 (NagZ) [XLM94014.1]
GH5
  ACKN61_12820 [XLM93344.1]
GH5+CBM6
  ACKN61_07535 [XLM97051.1]
GH6
  ACKN61_03160 [XLM96224.1]
GH8
  ACKN61_04515 [XLM96485.1]
GH9
  ACKN61_12460 [XLM97951.1]
GH13
  ACKN61_21550 [XLM94962.1]
  ACKN61_21565 [XLM94965.1]
GH16
  ACKN61_12345 [XLM97929.1]
  ACKN61_05280 [XLM96629.1]
GH16+CBM6
  ACKN61_03510 [XLM96293.1]
GH18
  ACKN61_20620 [XLM94786.1]
GH19
  ACKN61_08005 [XLM97139.1]
  ACKN61_09425 [XLM97403.1]
  ACKN61_11565 [XLM97782.1]
GH20
  ACKN61_13465 [XLM93465.1]
  ACKN61_22890 [XLM95218.1]
GH23
  ACKN61_21625 [XLM94977.1]
  ACKN61_04550 [XLM96490.1]
  ACKN61_07750 [XLM97091.1]
  ACKN61_08090 [XLM97156.1]
GH23+CBM50
  ACKN61_16785 [XLM98118.1]
  ACKN61_14350 [XLM93628.1]
GH25
  ACKN61_03955 [XLM96379.1]
GH29
  ACKN61_22535 [XLM95149.1]
  ACKN61_22540 [XLM95150.1]
GH31+CBM32+CBM51
  ACKN61_07575 [XLM97058.1]
GH35
  ACKN61_03465 [XLM96284.1]
GH64
  ACKN61_17830 [XLM94280.1]
GH65
  ACKN61_11765 (PgmB) [XLM97821.1]
GH71
  ACKN61_04985 [XLM96573.1]
GH75
  ACKN61_17350 [XLM94189.1]
GH92
  ACKN61_13470 [XLM93466.1]
  ACKN61_01850 [XLM95970.1]
GH92+CBM32
  ACKN61_15355 [XLM93819.1]
GH99
  ACKN61_14020 [XLM93566.1]
GH104
  ACKN61_02170 [XLM96033.1]
  ACKN61_23885 [XLM95409.1]
  ACKN61_23570 [XLM95349.1]
GH108
  ACKN61_13300 [XLM93435.1]
GH109
  ACKN61_03505 [XLM96292.1]
GH144
  ACKN61_11690 [XLM97807.1]
GH186
  ACKN61_23155 [XLM95267.1]
  ACKN61_16850 [XLM94091.1]
GHnc
  ACKN61_11555 (fragment) [XLM97780.1]
  ACKN61_11505 [XLM98069.1]
GT1
  ACKN61_01535 [XLM95910.1]
GT2
  ACKN61_05705 [XLM96704.1]
  ACKN61_19305 [XLM94544.1]
  ACKN61_05175 [XLM96610.1]
  ACKN61_12240 (fragment) [XLM97908.1]
  ACKN61_01005 [XLM95810.1]
  ACKN61_04240 [XLM96430.1]
  ACKN61_05460 [XLM98017.1]
  ACKN61_01785 [XLM95957.1]
  ACKN61_20635 [XLM94789.1]
  ACKN61_06660 [XLM96885.1]
  ACKN61_21015 [XLM94861.1]
  ACKN61_15335 [XLM93815.1]
  ACKN61_12435 [XLM97946.1]
  ACKN61_01275 [XLM95862.1]
  ACKN61_16845 (MdoH) [XLM94090.1]
  ACKN61_15370 (PgaC) [XLM93822.1]
  ACKN61_05210 [XLM98013.1]
GT4
  ACKN61_05125 [XLM96600.1]
  ACKN61_22620 [XLM95165.1]
  ACKN61_12810 [XLM93342.1]
  ACKN61_05715 [XLM96706.1]
  ACKN61_12795 [XLM93339.1]
  ACKN61_20130 [XLM98153.1]
  ACKN61_04245 [XLM96431.1]
  ACKN61_14540 [XLM93661.1]
  ACKN61_16065 [XLM93950.1]
  ACKN61_16855 [XLM94092.1]
GT4+GT4+GT4
  ACKN61_05155 [XLM96606.1]
GT9
  ACKN61_16740 [XLM94072.1]
GT19
  ACKN61_09215 (LpxB) [XLM97363.1]
GT26
  ACKN61_12805 [XLM93341.1]
GT28
  ACKN61_05630 (MurG) [XLM96693.1]
GT30
  ACKN61_20110 (WaaA) [XLM94690.1]
GT41
  ACKN61_18690 [XLM98135.1]
GT51
  ACKN61_11850 (PbpC) [XLM98072.1]
  ACKN61_19300 (MrcB) [XLM98144.1]
  ACKN61_06655 (MtgA) [XLM96884.1]
  ACKN61_14425 (PbpC) [XLM93642.1]
  ACKN61_19600 [XLM94600.1]
GT84+GH189+GH94
  ACKN61_16090 [XLM93955.1]
GT119
  ACKN61_03985 (RodA) [XLM96385.1]
  ACKN61_05625 (FtsW) [XLM96692.1]
GT121
  ACKN61_01780 [XLM95956.1]
GTnc
  ACKN61_05455 [XLM96661.1]
  ACKN61_16050 [XLM93947.1]
PL1
  ACKN61_12675 [XLM93315.1]
PLnc
  ACKN61_16060 [XLM93949.1]
CE1
  ACKN61_14565 [XLM93666.1]
CE4
  ACKN61_15330 [XLM93814.1]
CE4+GH153
  ACKN61_15365 (PgaB) [XLM93821.1]
CE9
  ACKN61_23090 (NagA) [XLM95254.1]
  ACKN61_07550 (NagA) [XLM97054.1]
CE11
  ACKN61_05660 (LpxC) [XLM98020.1]
CE12
  ACKN61_12665 [XLM93313.1]
AA10
  ACKN61_01725 [XLM95947.1]
CBM12+GH18
  ACKN61_06730 (fragment) [XLM96899.1]
  ACKN61_07510 [XLM97047.1]
CBM12+GH19
  ACKN61_14620 [XLM93677.1]
CBM13
  ACKN61_24240 [XLM95477.1]
  ACKN61_11640 [XLM97797.1]
  ACKN61_23590 [XLM95353.1]
CBM32
  ACKN61_11710 [XLM97810.1]
  ACKN61_18915 [XLM94477.1]
  ACKN61_14100 [XLM93582.1]
  ACKN61_19955 [XLM94659.1]
CBM48+GH13
  ACKN61_13055 [XLM93390.1]
CBM50
  ACKN61_01755 [XLM97995.1]
  ACKN61_17465 [XLM94212.1]
  ACKN61_24770 [XLM95580.1]